Glycerophospholipid metabolism in Methyloligella halotolerans

Class: Membrane lipid metabolism. Proteins placed by automatic annotation (unreviewed entries).

Member: glycerol-3-phosphate dehydrogenase [NAD(P)(+)] (EC 1.1.1.94); glycerol-3-phosphate dehydrogenase (NAD(+)) (EC 1.1.1.8). Genes: gpsA (A7A08_01106, A0A1E2S0C9)
  sn-glycerol 3-phosphate + NAD(+) = dihydroxyacetone phosphate + NADH + H(+) [RHEA:11092]
  sn-glycerol 3-phosphate + NADP(+) = dihydroxyacetone phosphate + NADPH + H(+) [RHEA:11096]
